Glutamate metabolism in Meiothermus chliarophilus DSM 9957
Subsystem of EMBL GEMs Meiothermus chliarophilus DSM 9957, a genome-scale metabolic model of Meiothermus chliarophilus DSM 9957. It holds 3 reactions and 3 genes.
The model file names no subsystems; reactions are grouped by the subsystem or pathway that their identifiers have in BiGG, VMH, KEGG or MetaCyc, so a group may be only a fragment of its pathway.

1. Glutamine synthetase (GLNS), EC 6.3.1.2
   ATP + L-Glutamate + Ammonium → ADP + L-Glutamine + H+ + Phosphate  (cytosol)
   Genes: WP_027893902.1 or WP_027894275.1

2. Glutamate dehydrogenase  NAD (GLUDxi), EC 1.4.1.4
   L-Glutamate + H2O + NAD+ → 2-Oxoglutarate + H+ + NADH + Ammonium  (cytosol)
   Genes: WP_027891320.1

3. Glutamate dehydrogenase (NADP) (GLUDy), EC 1.4.1.4
   L-Glutamate + H2O + NADP+ ⇌ 2-Oxoglutarate + H+ + NADPH + Ammonium  (cytosol)
   Genes: WP_027891320.1

Genes: WP_027893902.1, WP_027894275.1, WP_027891320.1